A KEGG organism pathway
Organism: Lutzomyia longipalpis (Eukaryotes > Animals > Insects > Diptera)
Genes are placed on KEGG's reference pathway by orthology. The organism may not use every step.
Only part of this genome's gene assignments is listed here.

[Reactions]
- UDP-alpha-D-galactose + Procollagen 5-hydroxy-L-lysine <=> UDP + 5-(D-Galactosyloxy)-L-lysine-procollagen (R03380, EC 2.4.1.50). Catalysed by collagen beta-1,O-galactosyltransferase: 129795521.
- UDP-D-galactose + Tn antigen <=> UDP + Thomsen-Friedenreich antigen (R05908, EC 2.4.1.122). Catalysed by glycoprotein-N-acetylgalactosamine 3-beta-galactosyltransferase: 129791352.
- UDP-D-xylose + G13051 <=> UDP + G03532 (R09290, EC 2.4.2.42). Catalysed by UDP-D-xylose:beta-D-glucoside alpha-1,3-D-xylosyltransferase: shams (129786107).
- GDP-L-fucose + [Protein]-L-serine <=> GDP + G13052 (R09295, EC 2.4.1.221). Catalysed by peptide-O-fucosyltransferase: 129791342.
- UDP-N-acetyl-D-glucosamine + G13052 <=> UDP + G13053 (R09296, EC 2.4.1.222). Catalysed by fringe: 129792435.
- UDP-N-acetyl-D-glucosamine + [Protein]-L-serine <=> UDP + G12573 (R09304, EC 2.4.1.255). Catalysed by protein O-GlcNAc transferase: sxc (129791808); EGF domain-specific O-GlcNAc transferase: Eogt (129789020).
- UDP-D-glucose + [Protein]-L-serine <=> UDP + G13051 (R09315, EC 2.4.1.376). Catalysed by EGF-domain serine glucosyl/xylosyltransferase: 129786100.
- UDP-D-glucuronate + Thomsen-Friedenreich antigen <=> UDP + Glucuronylated core 1 glycans (linear) (R12482, EC 2.4.1.135). Catalysed by beta-1,3-glucuronyltransferase P: 129786316.
- UDP-D-xylose + G03532 <=> UDP + G10913 (R12637, EC 2.4.2.62). Catalysed by xylosyl alpha-1,3-xylosyltransferase: 129792502.

The pathway described above: Other types of O-glycan biosynthesis - Lutzomyia longipalpis
KEGG pathway lll00514
Class: Metabolism > Glycan biosynthesis and metabolism
